Organism: Bradyrhizobium pachyrhizi. Proteins placed by automatic annotation (unreviewed entries).

Sub-pathway: AMP from ADP
Step 1 of 1: adenylate kinase (EC 2.7.4.3). Genes: adk (GPL21_32945, A0A844SV72)
  AMP + ATP = 2 ADP [RHEA:12973]

Sub-pathway: AMP from adenine
Step 1 of 1: adenine phosphoribosyltransferase (EC 2.4.2.7). Genes: apt (GPL21_00870, A0A0R3DAX2)
  AMP + diphosphate = 5-phospho-alpha-D-ribose 1-diphosphate + adenine [RHEA:16609]

Pathway: AMP biosynthesis via salvage pathway (purine metabolism) in Bradyrhizobium pachyrhizi.
